Molybdopterin biosynthesis in Pannonibacter tanglangensis

Class: Cofactor biosynthesis. Proteins placed by automatic annotation (unreviewed entries).

Member: molybdopterin synthase (EC 2.8.1.12). Genes: GWI72_01410 (A0A7X5J876)
  2 [molybdopterin-synthase sulfur-carrier protein]-C-terminal-Gly-aminoethanethioate + cyclic pyranopterin phosphate + H2O = molybdopterin + 2 [molybdopterin-synthase sulfur-carrier protein]-C-terminal Gly-Gly + 2 H(+) [RHEA:26333]
Member: molybdopterin molybdotransferase (EC 2.10.1.1). Genes: GWI72_05650 (A0A7X5F0Y7), GWI72_08940 (A0A7X5J9E1)
  adenylyl-molybdopterin + molybdate = Mo-molybdopterin + AMP + H(+) [RHEA:35047]
Member: GTP 3',8-cyclase (EC 4.1.99.22). Genes: moaA (GWI72_08910, A0A7X5F430)
  GTP + AH2 + S-adenosyl-L-methionine = (8S)-3',8-cyclo-7,8-dihydroguanosine 5'-triphosphate + 5'-deoxyadenosine + L-methionine + A + H(+) [RHEA:49576]
Member: cyclic pyranopterin monophosphate synthase (EC 4.6.1.17). Genes: moaC (GWI72_05655, A0A7X5F0X8)
  (8S)-3',8-cyclo-7,8-dihydroguanosine 5'-triphosphate = cyclic pyranopterin phosphate + diphosphate [RHEA:49580]
Other members. Genes: moaB (GWI72_11670, A0A7X5F513)
